A KEGG organism pathway
Organism: Corynebacterium rouxii (Prokaryotes > Bacteria > Actinomycetota > Corynebacterium)
Projected from a reference pathway through KEGG orthologs, so not all of it need apply to this organism.
Only part of this genome's gene assignments is listed here.

[Reactions]
- Succinate semialdehyde => Succinate. Succinate semialdehyde + NAD+ + H2O <=> Succinate + NADH + H+ (R00713, EC 1.2.1.16). Catalysed by succinate-semialdehyde dehydrogenase / glutarate-semialdehyde dehydrogenase: FRC0190_00796, FRC0190_02369.
- Succinate semialdehyde => Succinate. Succinate semialdehyde + NADP+ + H2O <=> Succinate + NADPH + H+ (R00714, EC 1.2.1.16, 1.2.1.79). Catalysed by succinate-semialdehyde dehydrogenase / glutarate-semialdehyde dehydrogenase: FRC0190_00796, FRC0190_02369.
- Succinate <=> Fumarate. Quinone + Succinate <=> Hydroquinone + Fumarate (R02164, EC 1.3.5.1). Catalysed by succinate dehydrogenase flavoprotein subunit: sdhA (FRC0190_00369); succinate dehydrogenase iron-sulfur subunit: FRC0190_00370.
- Pyruvate => Acetyl-CoA. Acetyl-CoA + Formate <=> CoA + Pyruvate (R00212, EC 2.3.1.54). Catalysed by formate C-acetyltransferase: FRC0190_00379.
- Pyruvate => (S)-2-Acetolactate. (S)-2-Acetolactate + CO2 <=> 2 Pyruvate (R00226, EC 2.2.1.6). Catalysed by acetolactate synthase I/II/III large subunit: FRC0190_01060; acetolactate synthase I/III small subunit: FRC0190_01061.
- (S)-2-Acetolactate => (R)-Acetoin. (S)-2-Acetolactate <=> (R)-Acetoin + CO2 (R02948, EC 4.1.1.5). Catalysed by acetolactate decarboxylase: FRC0190_00951.
- (R)-Acetoin <=> (R,R)-Butane-2,3-diol. (R,R)-Butane-2,3-diol + NAD+ <=> (R)-Acetoin + NADH + H+ (R02946, EC 1.1.1.4). Catalysed by (R,R)-butanediol dehydrogenase / meso-butanediol dehydrogenase / diacetyl reductase: FRC0190_02184.
- Diacetyl => (R)-Acetoin. (R)-Acetoin + NAD+ <=> Diacetyl + NADH + H+ (R02855, EC 1.1.1.303). Catalysed by (R,R)-butanediol dehydrogenase / meso-butanediol dehydrogenase / diacetyl reductase: FRC0190_02184.
- Butanal => Butanoyl-CoA. Butanal + CoA + NAD+ <=> Butanoyl-CoA + NADH + H+ (R01172, EC 1.2.1.10). Catalysed by acetaldehyde dehydrogenase: FRC0190_02104.
- Succinyl-CoA <=> Succinate. Succinyl-CoA + Acetate <=> Acetyl-CoA + Succinate (R10343, EC 2.8.3.18). Catalysed by succinyl-CoA:acetate CoA-transferase: FRC0190_01957.
- meso-2,3-Butanediol <=> (S)-Acetoin. meso-2,3-Butanediol + NAD+ <=> (S)-Acetoin + NADH + H+ (R10504, EC 1.1.1.-). Catalysed by (R,R)-butanediol dehydrogenase / meso-butanediol dehydrogenase / diacetyl reductase: FRC0190_02184.

Name of this pathway: Butanoate metabolism - Corynebacterium rouxii
KEGG pathway crf00650
Class: Metabolism > Carbohydrate metabolism
